Regulon: Aqcoe3G360300 targets
Species: Aquilegia coerulea
Database: PlantRegMap
Method: promoter scan with the factor's binding motif, no further support

Genes with the motif in their promoter (161):
Aqcoe1G404400, Aqcoe5G327400, Aqcoe4G158400, Aqcoe4G008700, Aqcoe2G425200, Aqcoe2G282400, Aqcoe3G244700, Aqcoe2G413900, Aqcoe4G196700, Aqcoe6G063500, Aqcoe6G088800, Aqcoe7G400200, Aqcoe1G345100, Aqcoe1G318700, Aqcoe7G022300, Aqcoe5G418200, Aqcoe3G218200, Aqcoe1G415100, Aqcoe3G306900, Aqcoe5G086300, Aqcoe4G134100, Aqcoe7G075600, Aqcoe7G213000, Aqcoe1G460700, Aqcoe3G229400,
Aqcoe2G381400, Aqcoe3G326700, Aqcoe1G211100, Aqcoe6G241500, Aqcoe3G323800, Aqcoe1G247600, Aqcoe1G254200, Aqcoe4G089300, Aqcoe6G315300, Aqcoe4G225900, Aqcoe1G212400, Aqcoe3G323300, Aqcoe7G117400, Aqcoe6G087000, Aqcoe6G022200, Aqcoe7G248500, Aqcoe2G376500, Aqcoe7G437200, Aqcoe5G022600, Aqcoe2G358700, Aqcoe7G393000, Aqcoe7G213300, Aqcoe7G390500, Aqcoe1G113900, Aqcoe3G315600,
Aqcoe7G003200, Aqcoe1G130800, Aqcoe6G325200, Aqcoe3G420100, Aqcoe7G263500, Aqcoe6G128900, Aqcoe3G440000, Aqcoe4G313500, Aqcoe1G497900, Aqcoe1G368900, Aqcoe2G373500, Aqcoe4G207900, Aqcoe6G263200, Aqcoe7G271100, Aqcoe2G135300, Aqcoe4G265500, Aqcoe1G386100, Aqcoe6G252700, Aqcoe6G241000, Aqcoe4G180900, Aqcoe7G297800, Aqcoe1G181400, Aqcoe6G288700, Aqcoe2G172100, Aqcoe1G392900,
Aqcoe7G072700, Aqcoe1G003300, Aqcoe2G107400, Aqcoe4G165700, Aqcoe5G202100, Aqcoe7G440100, Aqcoe1G015700, Aqcoe6G265300, Aqcoe3G152600, Aqcoe7G068600, Aqcoe5G415100, Aqcoe4G069500, Aqcoe5G374200, Aqcoe5G096700, Aqcoe3G020600, Aqcoe7G400300, Aqcoe1G024000, Aqcoe1G286900, Aqcoe3G143200, Aqcoe3G375800, Aqcoe2G245100, Aqcoe4G014800, Aqcoe3G108400, Aqcoe4G195600, Aqcoe4G105800,
Aqcoe5G152400, Aqcoe2G375700, Aqcoe5G076700, Aqcoe2G080600, Aqcoe7G185100, Aqcoe6G131500, Aqcoe3G272100, Aqcoe1G141800, Aqcoe1G194100, Aqcoe3G295900, Aqcoe4G236800, Aqcoe2G437300, Aqcoe5G323400, Aqcoe1G286800, Aqcoe2G256700, Aqcoe1G074500, Aqcoe1G211200, Aqcoe3G115900, Aqcoe6G233300, Aqcoe5G190500, Aqcoe3G055200, Aqcoe5G428700, Aqcoe2G199200, Aqcoe1G050100, Aqcoe5G011900,
Aqcoe2G263600, Aqcoe5G347600, Aqcoe1G144600, Aqcoe6G059900, Aqcoe1G311100, Aqcoe5G207400, Aqcoe4G010300, Aqcoe1G421200, Aqcoe3G354700, Aqcoe5G406800, Aqcoe3G267900, Aqcoe5G405200, Aqcoe5G442300, Aqcoe7G391700, Aqcoe3G326800, Aqcoe7G377100, Aqcoe5G099200, Aqcoe1G393100, Aqcoe4G213300, Aqcoe1G272600, Aqcoe2G105900, Aqcoe1G409500, Aqcoe4G013600, Aqcoe2G199900, Aqcoe7G107500,
Aqcoe6G075300, Aqcoe4G135800, Aqcoe7G269200, Aqcoe7G068700, Aqcoe2G369400, Aqcoe4G173000, Aqcoe7G288600, Aqcoe1G025500, Aqcoe0046s0002, Aqcoe2G217400, Aqcoe3G158700
